Acetyl-CoA biosynthesis in Longibaculum muris

Class: Metabolic intermediate biosynthesis. Proteins placed by automatic annotation (unreviewed entries).

Sub-pathway: acetyl-CoA from acetate
Step 1 of 2: acetate kinase (EC 2.7.2.1). Genes: ackA (EDD60_11540, A0A4R3YWB1), ackA (EDD60_101116, A0A4R3Z868)
  acetate + ATP = acetyl phosphate + ADP [RHEA:11352]
